Organism: Allokutzneria albata. Proteins placed by automatic annotation (unreviewed entries).

Sub-pathway: D-ribose 5-phosphate from beta-D-ribopyranose
Step 1 of 2: D-ribose pyranase (EC 5.4.99.62). Genes: rbsD (SAMN04489726_5723, A0A1G9ZV80)
  beta-D-ribopyranose = beta-D-ribofuranose [RHEA:25432]
Step 2 of 2: ribokinase (EC 2.7.1.15). Genes: rbsK (SAMN04489726_3018, A0A1G9VG83), rbsK (SAMN04489726_5724, A0A1G9ZVM5)
  D-ribose + ATP = D-ribose 5-phosphate + ADP + H(+) [RHEA:13697]

Pathway: D-ribose degradation (carbohydrate metabolism) in Allokutzneria albata.
